Reactions with no subsystem in Silanimonas lenta DSM 16282
Subsystem of AGORA2 Silanimonas lenta DSM 16282, a genome-scale metabolic model of Silanimonas lenta DSM 16282, version 2.01. It holds 11 reactions and 9 genes.

- ADP [cytosol] + 4 H+ [periplasm] + phosphate [cytosol] -> ATP [cytosol] + H2O [cytosol] + 3 H+ [cytosol]. ATP synthase (four protons for one ATP), periplasmatic, no gene assigned.
- 2 Ferrocytochrome C + 2 H+ + 0.5 O2 -> 2 Ferricytochrome c + H2O in the cytosol. cytochrome-c oxidase (2 protons) (EC 1.9.3.1), encoded by g.207277.CDS.1982 or g.207277.CDS.2372 or g.207277.CDS.2376 or g.207277.CDS.2157 or g.207277.CDS.2236 or g.207277.CDS.2198.
- 2 Ferrocytochrome C [cytosol] + 6 H+ [cytosol] + 0.5 O2 [cytosol] -> 2 Ferricytochrome c [cytosol] + H2O [cytosol] + 4 H+ [periplasm]. cytochrome-c oxidase (H+/e- = 2), periplasmatic, no gene assigned.
- 2 H+ [cytosol] + Menaquinol 8 [cytosol] + 0.5 O2 [cytosol] -> H2O [cytosol] + 2 H+ [periplasm] + Menaquinone 8 [cytosol]. cytochrome oxidase bd (menaquinol-8: 2 protons), periplasmatic, no gene assigned.
- 0.0030965 10-Formyltetrahydrofolate + 0.0030965 2-Demethylmenaquinone 8 + 0.0030965 5-Methyltetrahydrofolate + 0.0030965 acyl carrier protein + 0.025011 Peptidoglycan polymer (n subunits) + 0.0030965 Adenosylcobalamin + 0.42793 L-alanine + 0.0030965 S-Adenosyl-L-methionine + 0.2467 L-arginine + 0.20083 L-asparagine + 0.20083 L-aspartate + 40.1102 ATP + 0.0030965 calcium(2+) + 0.0030965 Chloride + 0.010648 cardiolipin (tetraoctadecanoyl, n-C18:0) + 0.010648 cardiolipin (14-methyl-hexadecanoyl, anteiso-C17) + 0.010648 cardiolipin (15-methyl-hexadecanoyl, iso-C17) + 0.0030965 CoA + 0.0030965 Co2+ + 0.025011 core oligosaccharide lipid A + 0.084104 CTP + 0.0030965 Cu2+ + 0.076146 L-cysteine + 0.0092623 dATP + 0.022772 dCTP + 0.022772 dGTP + DNA replication + 0.02504 dTDP-L-rhamnose + 0.0092623 dTTP + 0.0030965 FAD + 0.0030965 Fe2+ + 0.0030965 Fe3+ + 0.21909 L-glutamine + 0.21909 L-glutamate + 0.50987 Glycine + 0.0030965 Reduced glutathione + 0.13541 GTP + 35.5403 H2O + 0.079264 L-histidine + 0.2418 L-isoleucine + 0.0030965 potassium + 0.02504 KDO(2)-lipid IV(A) with laurate + 0.37539 L-leucine + 0.28544 L-lysine + 0.1278 L-methionine + 0.0030965 magnesium + 0.0030965 Mn2+ + 0.0030965 Menaquinone 8 + 0.0030965 NAD+ + 0.0030965 NADP+ + 0.010648 phosphatidylethanolamine (dioctadecanoyl, n-C18:0) + 0.010648 Phosphatidylethanolamine (14-methyl-hexadecanoyl, anteiso-C17) + 0.010648 Phosphatidylethanolamine (15-methyl-hexadecanoyl, iso-C17) + 0.010648 Phosphatidylglycerol (dioctadecanoyl, n-C18:0) + 0.010648 Phosphatidylglycerol (14-methyl-hexadecanoyl, anteiso-C17) + 0.010648 Phosphatidylglycerol (15-methyl-hexadecanoyl, iso-C17) + 0.15452 L-phenylalanine + 0.0030965 Protoheme + 0.18435 L-proline + Protein biosynthesis + 0.0030965 Putrescine + 0.0030965 Pyridoxal 5-phosphate + 0.0030965 Ubiquinone-8 + 0.0030965 Riboflavin + RNA transcription + 0.17946 L-serine + 0.0030965 Siroheme + 0.0030965 sulfate + 0.0030965 Spermidine + 0.0030965 5,6,7,8-Tetrahydrofolate + 0.0030965 Thiamine diphosphate + 0.21107 L-threonine + 0.047202 L-tryptophan + 0.12068 L-tyrosine + 0.025011 Undecaprenyl diphosphate + 0.090832 UTP + 0.35223 L-valine + 0.0030965 Zinc -> 0.025011 Peptidoglycan polymer (n-1 subunits) + 40 ADP + 0.0030965 apoprotein + Produced biomass + 0.0030965 Cobinamide + 0.0030965 5,6-Dimethylbenzimidazole + 40 H+ + 39.9969 phosphate + 0.48459 Diphosphate in the cytosol. biomass513, no gene assigned.
- 2 H+ [cytosol] + 0.5 O2 [cytosol] + Ubiquinol-8 [cytosol] -> H2O [cytosol] + 2 H+ [periplasm] + Ubiquinone-8 [cytosol]. cytochrome oxidase bd (ubiquinol-8: 2 protons), periplasmatic, no gene assigned.
- 2 Fe2+ + H+ + NAD+ <-> 2 Fe3+ + NADH in the cytosol. Fe2 NAD oxidoreductase, encoded by g.207277.CDS.1823.
- H+ + NADH + Riboflavin -> NAD+ + Reduced riboflavin in the cytosol. flavin reductase (NAD) (EC 1.5.1.36, 1.5.1.41), encoded by g.207277.CDS.550.
- Reduced ferredoxin + NADP+ <-> Oxidized ferredoxin + H+ + NADPH in the cytosol. ferredoxin oxidoreductase (EC 1.18.1.2), encoded by g.207277.CDS.1120.
- Hydrogen [cytosol] + 2 H+ [cytosol] + Ubiquinone-8 [cytosol] -> 2 H+ [periplasm] + Ubiquinol-8 [cytosol]. hydrogenase (ubiquinone-8: 2 protons), periplasmatic, no gene assigned.
- 4.5 H+ [cytosol] + NADH [cytosol] + Ubiquinone-8 [cytosol] -> 3.5 H+ [periplasm] + NAD+ [cytosol] + Ubiquinol-8 [cytosol]. NADH dehydrogenase (ubiquinone-8 & 3.5 protons), periplasmatic, no gene assigned.